Pathway: Fatty acid biosynthesis - Vibrio paracholerae
KEGG pathway vpl00061
Organism: Vibrio paracholerae (Prokaryotes > Bacteria > other Gammaproteobacteria > Vibrio)
The steps and any description are KEGG's general ones. This genome's genes are matched to them by orthology.
Class: Metabolism > Lipid metabolism

[Fatty acid biosynthesis, elongation (module M00083, complete in this genome)]
1. Acetyl-[acyl-carrier protein] + Malonyl-[acyl-carrier protein] => Acetoacetyl-[acp]. Acetyl-[acyl-carrier protein] + Malonyl-[acyl-carrier protein] <=> Acetoacetyl-[acp] + CO2 + Acyl-carrier protein (R04355, EC 2.3.1.179, 2.3.1.41). Catalysed by 3-oxoacyl-[acyl-carrier-protein] synthase I: fabB (SA104470976_00707); 3-oxoacyl-[acyl-carrier-protein] synthase II: fabF (SA104470976_00794).
2. Acetoacetyl-[acp] <=> (3R)-3-Hydroxybutanoyl-[acyl-carrier protein]. (3R)-3-Hydroxybutanoyl-[acyl-carrier protein] + NADP+ <=> Acetoacetyl-[acp] + NADPH + H+ (R04533, EC 1.1.1.100). Catalysed by 3-oxoacyl-[acyl-carrier protein] reductase: fabG_2 (SA104470976_00792).
3. (3R)-3-Hydroxybutanoyl-[acyl-carrier protein] <=> But-2-enoyl-[acyl-carrier protein]. (3R)-3-Hydroxybutanoyl-[acyl-carrier protein] <=> But-2-enoyl-[acyl-carrier protein] + H2O (R04428, EC 4.2.1.59). Catalysed by 3-hydroxyacyl-[acyl-carrier protein] dehydratase / trans-2-decenoyl-[acyl-carrier protein] isomerase: fabA (SA104470976_01219); 3-hydroxyacyl-[acyl-carrier-protein] dehydratase: fabZ (SA104470976_00563).
4. But-2-enoyl-[acyl-carrier protein] <=> Butyryl-[acp]. Butyryl-[acp] + NAD+ <=> But-2-enoyl-[acyl-carrier protein] + NADH + H+ (R04429, EC 1.3.1.9). Catalysed by enoyl-[acyl-carrier protein] reductase / trans-2-enoyl-CoA reductase (NAD+): SA104470976_01461, SA104470976_03524.
5. Butyryl-[acp] + Malonyl-[acyl-carrier protein] => 3-Oxohexanoyl-[acp]. Butyryl-[acp] + Malonyl-[acyl-carrier protein] <=> 3-Oxohexanoyl-[acp] + CO2 + Acyl-carrier protein (R04952, EC 2.3.1.179, 2.3.1.41). Catalysed by 3-oxoacyl-[acyl-carrier-protein] synthase I: fabB; 3-oxoacyl-[acyl-carrier-protein] synthase II: fabF.
6. 3-Oxohexanoyl-[acp] <=> (3R)-3-Hydroxyhexanoyl-[acyl-carrier protein]. (3R)-3-Hydroxyhexanoyl-[acyl-carrier protein] + NADP+ <=> 3-Oxohexanoyl-[acp] + NADPH + H+ (R04953, EC 1.1.1.100). Catalysed by 3-oxoacyl-[acyl-carrier protein] reductase: fabG_2.
7. (3R)-3-Hydroxyhexanoyl-[acyl-carrier protein] <=> trans-Hex-2-enoyl-[acp]. (3R)-3-Hydroxyhexanoyl-[acyl-carrier protein] <=> trans-Hex-2-enoyl-[acp] + H2O (R04954, EC 4.2.1.59). Catalysed by 3-hydroxyacyl-[acyl-carrier protein] dehydratase / trans-2-decenoyl-[acyl-carrier protein] isomerase: fabA; 3-hydroxyacyl-[acyl-carrier-protein] dehydratase: fabZ.
8. trans-Hex-2-enoyl-[acp] <=> Hexanoyl-[acp]. Hexanoyl-[acp] + NAD+ <=> trans-Hex-2-enoyl-[acp] + NADH + H+ (R04955, EC 1.3.1.9). Catalysed by enoyl-[acyl-carrier protein] reductase / trans-2-enoyl-CoA reductase (NAD+): SA104470976_01461, SA104470976_03524.
9. Hexanoyl-[acp] + Malonyl-[acyl-carrier protein] => 3-Oxooctanoyl-[acp]. Hexanoyl-[acp] + Malonyl-[acyl-carrier protein] <=> 3-Oxooctanoyl-[acp] + CO2 + Acyl-carrier protein (R04957, EC 2.3.1.179, 2.3.1.41). Catalysed by 3-oxoacyl-[acyl-carrier-protein] synthase I: fabB; 3-oxoacyl-[acyl-carrier-protein] synthase II: fabF.
10. 3-Oxooctanoyl-[acp] <=> (3R)-3-Hydroxyoctanoyl-[acyl-carrier protein]. (3R)-3-Hydroxyoctanoyl-[acyl-carrier protein] + NADP+ <=> 3-Oxooctanoyl-[acp] + NADPH + H+ (R04536, EC 1.1.1.100). Catalysed by 3-oxoacyl-[acyl-carrier protein] reductase: fabG_2.
11. (3R)-3-Hydroxyoctanoyl-[acyl-carrier protein] <=> trans-Oct-2-enoyl-[acp]. (3R)-3-Hydroxyoctanoyl-[acyl-carrier protein] <=> trans-Oct-2-enoyl-[acp] + H2O (R04537, EC 4.2.1.59). Catalysed by 3-hydroxyacyl-[acyl-carrier protein] dehydratase / trans-2-decenoyl-[acyl-carrier protein] isomerase: fabA; 3-hydroxyacyl-[acyl-carrier-protein] dehydratase: fabZ.
12. trans-Oct-2-enoyl-[acp] <=> Octanoyl-[acp]. Octanoyl-[acp] + NAD+ <=> trans-Oct-2-enoyl-[acp] + NADH + H+ (R04958, EC 1.3.1.9). Catalysed by enoyl-[acyl-carrier protein] reductase / trans-2-enoyl-CoA reductase (NAD+): SA104470976_01461, SA104470976_03524.
13. Octanoyl-[acp] + Malonyl-[acyl-carrier protein] => 3-Oxodecanoyl-[acp]. Octanoyl-[acp] + Malonyl-[acyl-carrier protein] <=> 3-Oxodecanoyl-[acp] + CO2 + Acyl-carrier protein (R04960, EC 2.3.1.179, 2.3.1.41). Catalysed by 3-oxoacyl-[acyl-carrier-protein] synthase I: fabB; 3-oxoacyl-[acyl-carrier-protein] synthase II: fabF.
14. 3-Oxodecanoyl-[acp] <=> (3R)-3-Hydroxydecanoyl-[acyl-carrier protein]. (3R)-3-Hydroxydecanoyl-[acyl-carrier protein] + NADP+ <=> 3-Oxodecanoyl-[acp] + NADPH (R04534, EC 1.1.1.100). Catalysed by 3-oxoacyl-[acyl-carrier protein] reductase: fabG_2.
15. (3R)-3-Hydroxydecanoyl-[acyl-carrier protein] <=> trans-Dec-2-enoyl-[acp]. (3R)-3-Hydroxydecanoyl-[acyl-carrier protein] <=> trans-Dec-2-enoyl-[acp] + H2O (R04535, EC 4.2.1.59). Catalysed by 3-hydroxyacyl-[acyl-carrier protein] dehydratase / trans-2-decenoyl-[acyl-carrier protein] isomerase: fabA; 3-hydroxyacyl-[acyl-carrier-protein] dehydratase: fabZ.
16. trans-Dec-2-enoyl-[acp] <=> Decanoyl-[acp]. Decanoyl-[acp] + NAD+ <=> trans-Dec-2-enoyl-[acp] + NADH + H+ (R04961, EC 1.3.1.9). Catalysed by enoyl-[acyl-carrier protein] reductase / trans-2-enoyl-CoA reductase (NAD+): SA104470976_01461, SA104470976_03524.
17. Decanoyl-[acp] + Malonyl-[acyl-carrier protein] => 3-Oxododecanoyl-[acp]. Decanoyl-[acp] + Malonyl-[acyl-carrier protein] <=> 3-Oxododecanoyl-[acp] + CO2 + Acyl-carrier protein (R04963, EC 2.3.1.179, 2.3.1.41). Catalysed by 3-oxoacyl-[acyl-carrier-protein] synthase I: fabB; 3-oxoacyl-[acyl-carrier-protein] synthase II: fabF.
18. 3-Oxododecanoyl-[acp] <=> (3R)-3-Hydroxydodecanoyl-[acyl-carrier protein]. (3R)-3-Hydroxydodecanoyl-[acyl-carrier protein] + NADP+ <=> 3-Oxododecanoyl-[acp] + NADPH + H+ (R04964, EC 1.1.1.100). Catalysed by 3-oxoacyl-[acyl-carrier protein] reductase: fabG_2.
19. (3R)-3-Hydroxydodecanoyl-[acyl-carrier protein] <=> trans-Dodec-2-enoyl-[acp]. (3R)-3-Hydroxydodecanoyl-[acyl-carrier protein] <=> trans-Dodec-2-enoyl-[acp] + H2O (R04965, EC 4.2.1.59). Catalysed by 3-hydroxyacyl-[acyl-carrier protein] dehydratase / trans-2-decenoyl-[acyl-carrier protein] isomerase: fabA; 3-hydroxyacyl-[acyl-carrier-protein] dehydratase: fabZ.
20. trans-Dodec-2-enoyl-[acp] <=> Dodecanoyl-[acyl-carrier protein]. Dodecanoyl-[acyl-carrier protein] + NAD+ <=> trans-Dodec-2-enoyl-[acp] + NADH + H+ (R04724, EC 1.3.1.9). Catalysed by enoyl-[acyl-carrier protein] reductase / trans-2-enoyl-CoA reductase (NAD+): SA104470976_01461, SA104470976_03524.
21. Dodecanoyl-[acyl-carrier protein] + Malonyl-[acyl-carrier protein] => 3-Oxotetradecanoyl-[acp]. Dodecanoyl-[acyl-carrier protein] + Malonyl-[acyl-carrier protein] <=> 3-Oxotetradecanoyl-[acp] + CO2 + Acyl-carrier protein (R04726, EC 2.3.1.179, 2.3.1.41). Catalysed by 3-oxoacyl-[acyl-carrier-protein] synthase I: fabB; 3-oxoacyl-[acyl-carrier-protein] synthase II: fabF.
22. 3-Oxotetradecanoyl-[acp] <=> (3R)-3-Hydroxytetradecanoyl-[acyl-carrier protein]. (3R)-3-Hydroxytetradecanoyl-[acyl-carrier protein] + NADP+ <=> 3-Oxotetradecanoyl-[acp] + NADPH + H+ (R04566, EC 1.1.1.100). Catalysed by 3-oxoacyl-[acyl-carrier protein] reductase: fabG_2.
23. (3R)-3-Hydroxytetradecanoyl-[acyl-carrier protein] <=> trans-Tetradec-2-enoyl-[acp]. (3R)-3-Hydroxytetradecanoyl-[acyl-carrier protein] <=> trans-Tetradec-2-enoyl-[acp] + H2O (R04568, EC 4.2.1.59). Catalysed by 3-hydroxyacyl-[acyl-carrier protein] dehydratase / trans-2-decenoyl-[acyl-carrier protein] isomerase: fabA; 3-hydroxyacyl-[acyl-carrier-protein] dehydratase: fabZ.
24. trans-Tetradec-2-enoyl-[acp] <=> Tetradecanoyl-[acp]. Tetradecanoyl-[acp] + NAD+ <=> trans-Tetradec-2-enoyl-[acp] + NADH + H+ (R04966, EC 1.3.1.9). Catalysed by enoyl-[acyl-carrier protein] reductase / trans-2-enoyl-CoA reductase (NAD+): SA104470976_01461, SA104470976_03524.
25. Tetradecanoyl-[acp] + Malonyl-[acyl-carrier protein] => 3-Oxohexadecanoyl-[acp]. Tetradecanoyl-[acp] + Malonyl-[acyl-carrier protein] <=> 3-Oxohexadecanoyl-[acp] + CO2 + Acyl-carrier protein (R04968, EC 2.3.1.179, 2.3.1.41). Catalysed by 3-oxoacyl-[acyl-carrier-protein] synthase I: fabB; 3-oxoacyl-[acyl-carrier-protein] synthase II: fabF.
26. 3-Oxohexadecanoyl-[acp] <=> (3R)-3-Hydroxypalmitoyl-[acyl-carrier protein]. (3R)-3-Hydroxypalmitoyl-[acyl-carrier protein] + NADP+ <=> 3-Oxohexadecanoyl-[acp] + NADPH + H+ (R04543, EC 1.1.1.100). Catalysed by 3-oxoacyl-[acyl-carrier protein] reductase: fabG_2.
27. (3R)-3-Hydroxypalmitoyl-[acyl-carrier protein] <=> trans-Hexadec-2-enoyl-[acp]. (3R)-3-Hydroxypalmitoyl-[acyl-carrier protein] <=> trans-Hexadec-2-enoyl-[acp] + H2O (R04544, EC 4.2.1.59). Catalysed by 3-hydroxyacyl-[acyl-carrier protein] dehydratase / trans-2-decenoyl-[acyl-carrier protein] isomerase: fabA; 3-hydroxyacyl-[acyl-carrier-protein] dehydratase: fabZ.
28. trans-Hexadec-2-enoyl-[acp] <=> Hexadecanoyl-[acp]. Hexadecanoyl-[acp] + NAD+ <=> trans-Hexadec-2-enoyl-[acp] + NADH + H+ (R04969, EC 1.3.1.9). Catalysed by enoyl-[acyl-carrier protein] reductase / trans-2-enoyl-CoA reductase (NAD+): SA104470976_01461, SA104470976_03524.

[Fatty acid biosynthesis, initiation (module M00082, complete in this genome)]
1. Acetyl-CoA <=> Malonyl-CoA. ATP + Acetyl-CoA + HCO3- <=> ADP + Orthophosphate + Malonyl-CoA (R00742, EC 6.4.1.2). Catalysed by acetyl-CoA carboxylase, biotin carboxylase subunit: accC (SA104470976_02435); acetyl-CoA carboxylase carboxyl transferase subunit alpha: accA (SA104470976_00568); acetyl-CoA carboxylase carboxyl transferase subunit beta: accD (SA104470976_01772); acetyl-CoA carboxylase biotin carboxyl carrier protein: accB (SA104470976_02434).
2. Malonyl-CoA => Malonyl-[acyl-carrier protein]. Malonyl-CoA + Acyl-carrier protein <=> CoA + Malonyl-[acyl-carrier protein] (R01626, EC 2.3.1.39). Catalysed by [acyl-carrier-protein] S-malonyltransferase: fabD (SA104470976_00791).
3. From the substrate of step 1: Acetyl-CoA => Acetyl-[acyl-carrier protein]. Reaction R01624. No gene is listed for this step.
4. Acetyl-[acyl-carrier protein] + Malonyl-[acyl-carrier protein] => Acetoacetyl-[acp]. Reaction R04355 (fabB, fabF), as in step 1 of module M00083.
Alternative to steps 3-4: Acetyl-CoA + Malonyl-[acyl-carrier protein] => Acetoacetyl-[acp]. Acetyl-CoA + Malonyl-[acyl-carrier protein] <=> Acetoacetyl-[acp] + CoA + CO2 (R10707, EC 2.3.1.180). Catalysed by 3-oxoacyl-[acyl-carrier-protein] synthase III: fabH_1 (SA104470976_00790), fabH_2 (SA104470976_03495).

[Further reactions]
Hexadecanoic acid => Palmitoyl-CoA. ATP + Hexadecanoic acid + CoA <=> AMP + Palmitoyl-CoA + Diphosphate (R01280, EC 6.2.1.3). Catalysed by long-chain-fatty-acid---CoA ligase: SA104470976_00342, SA104470976_00481, fadD (SA104470976_01688).
Acyl-[acyl-carrier protein] + Malonyl-[acyl-carrier protein] => 3-Oxoacyl-[acyl-carrier protein]. Acyl-[acyl-carrier protein] + Malonyl-[acyl-carrier protein] <=> 3-Oxoacyl-[acyl-carrier protein] + CO2 + Acyl-carrier protein (R02768, EC 2.3.1.179, 2.3.1.41). Catalysed by 3-oxoacyl-[acyl-carrier-protein] synthase I: fabB; 3-oxoacyl-[acyl-carrier-protein] synthase II: fabF.
3-Oxoacyl-[acyl-carrier protein] <=> (3R)-3-Hydroxyacyl-[acyl-carrier protein]. (3R)-3-Hydroxyacyl-[acyl-carrier protein] + NADP+ <=> 3-Oxoacyl-[acyl-carrier protein] + NADPH + H+ (R02767, EC 1.1.1.100). Catalysed by 3-oxoacyl-[acyl-carrier protein] reductase: fabG_2.
(3R)-3-Hydroxyacyl-[acyl-carrier protein] <=> trans-2,3-Dehydroacyl-[acyl-carrier protein]. (3R)-3-Hydroxyacyl-[acyl-carrier protein] <=> trans-2,3-Dehydroacyl-[acyl-carrier protein] + H2O (R10208, EC 4.2.1.59). Catalysed by 3-hydroxyacyl-[acyl-carrier protein] dehydratase / trans-2-decenoyl-[acyl-carrier protein] isomerase: fabA; 3-hydroxyacyl-[acyl-carrier-protein] dehydratase: fabZ.
trans-2,3-Dehydroacyl-[acyl-carrier protein] <=> Acyl-[acyl-carrier protein]. Acyl-[acyl-carrier protein] + NAD+ <=> trans-2,3-Dehydroacyl-[acyl-carrier protein] + NADH + H+ (R01403, EC 1.3.1.9). Catalysed by enoyl-[acyl-carrier protein] reductase / trans-2-enoyl-CoA reductase (NAD+): SA104470976_01461, SA104470976_03524.
Hexadecanoyl-[acp] + Malonyl-[acyl-carrier protein] => 3-Oxostearoyl-[acp]. Hexadecanoyl-[acp] + Malonyl-[acyl-carrier protein] <=> 3-Oxostearoyl-[acp] + Acyl-carrier protein + CO2 (R07762, EC 2.3.1.179, 2.3.1.41). Catalysed by 3-oxoacyl-[acyl-carrier-protein] synthase I: fabB; 3-oxoacyl-[acyl-carrier-protein] synthase II: fabF.
3-Oxostearoyl-[acp] <=> (3R)-3-Hydroxyoctadecanoyl-[acyl-carrier protein]. 3-Oxostearoyl-[acp] + NADPH + H+ <=> (3R)-3-Hydroxyoctadecanoyl-[acyl-carrier protein] + NADP+ (R07763, EC 1.1.1.100). Catalysed by 3-oxoacyl-[acyl-carrier protein] reductase: fabG_2.
(3R)-3-Hydroxyoctadecanoyl-[acyl-carrier protein] <=> (2E)-Octadecenoyl-[acp]. (3R)-3-Hydroxyoctadecanoyl-[acyl-carrier protein] <=> (2E)-Octadecenoyl-[acp] + H2O (R07764, EC 2.3.1.-, 4.2.1.-). Catalysed by 3-hydroxyacyl-[acyl-carrier-protein] dehydratase: fabZ.
trans-Dec-2-enoyl-[acp] <=> cis-Dec-3-enoyl-[acp] (R07639, EC 5.3.3.14). Catalysed by 3-hydroxyacyl-[acyl-carrier protein] dehydratase / trans-2-decenoyl-[acyl-carrier protein] isomerase: fabA.
Long-chain fatty acid => Long-chain acyl-CoA. ATP + Long-chain fatty acid + CoA <=> AMP + Diphosphate + Long-chain acyl-CoA (R00390, EC 6.2.1.3). Catalysed by long-chain-fatty-acid---CoA ligase: SA104470976_00342, SA104470976_00481, fadD.

[Other genes on the map]
acpP (SA104470976_00793): acyl carrier protein [K02078]

[Modules complete in this genome]
beta-Oxidation, acyl-CoA synthesis (M00086)
Fatty acid biosynthesis, initiation (M00082)
Fatty acid biosynthesis, elongation (M00083)
